Pathway: One carbon pool by folate - Brachyspira intermedia
KEGG pathway bip00670
Organism: Brachyspira intermedia (Prokaryotes > Bacteria > Spirochaetota > Brachyspira)
Derived from the reference map by orthology, which does not show that the pathway is active here.
Class: Metabolism > Metabolism of cofactors and vitamins

## C1-unit interconversion, prokaryotes (module M00140, complete in this genome)
1) Tetrahydrofolate <=> 5,10-Methylenetetrahydrofolate. 5,10-Methylenetetrahydrofolate + Glycine + H2O <=> Tetrahydrofolate + L-Serine (R00945, EC 2.1.2.1). Catalysed by glycine hydroxymethyltransferase: glyA (Bint_2291).
2) 5,10-Methylenetetrahydrofolate <=> 5,10-Methenyltetrahydrofolate. 5,10-Methylenetetrahydrofolate + NADP+ <=> 5,10-Methenyltetrahydrofolate + NADPH (R01220, EC 1.5.1.5). Catalysed by methylenetetrahydrofolate dehydrogenase (NADP+) / methenyltetrahydrofolate cyclohydrolase: folD (Bint_0024).
3) 5,10-Methenyltetrahydrofolate <=> 10-Formyltetrahydrofolate. 5,10-Methenyltetrahydrofolate + H2O <=> 10-Formyltetrahydrofolate + H+ (R01655, EC 3.5.4.9). Catalysed by methylenetetrahydrofolate dehydrogenase (NADP+) / methenyltetrahydrofolate cyclohydrolase: folD.
4) 10-Formyltetrahydrofolate <=> Tetrahydrofolate. Tetrahydrofolate + Formate + ATP <=> ADP + Orthophosphate + 10-Formyltetrahydrofolate (R00943, EC 6.3.4.3). Catalysed by formate--tetrahydrofolate ligase: fhs (Bint_2283).

## Further reactions
- 5-Methyltetrahydrofolate <=> Tetrahydrofolate. 5-Methyltetrahydrofolate + L-Homocysteine <=> Tetrahydrofolate + L-Methionine (R00946, EC 2.1.1.13). Catalysed by 5-methyltetrahydrofolate--homocysteine methyltransferase: Bint_1462, metH (Bint_1463).
- 5,10-Methylenetetrahydrofolate <=> Dihydrofolate. dUMP + 5,10-Methylenetetrahydrofolate <=> Dihydrofolate + dTMP (R02101, EC 2.1.1.45). Catalysed by thymidylate synthase: thyA (Bint_1733).
- Dihydrofolate <=> Tetrahydrofolate. Tetrahydrofolate + NAD+ <=> Dihydrofolate + NADH + H+ (R00936, EC 1.5.1.3). Catalysed by dihydrofolate reductase: folA (Bint_1732).
- Dihydrofolate <=> Tetrahydrofolate. Tetrahydrofolate + NADP+ <=> Dihydrofolate + NADPH + H+ (R00939, EC 1.5.1.3). Catalysed by dihydrofolate reductase: folA.
- Folinic acid => 5,10-Methenyltetrahydrofolate. ATP + Folinic acid + H+ <=> ADP + Orthophosphate + 5,10-Methenyltetrahydrofolate (R02301, EC 6.3.3.2). Catalysed by 5-formyltetrahydrofolate cyclo-ligase: Bint_2394.
- 5,10-Methenyltetrahydrofolate => Tetrahydrofolate. 5'-Phosphoribosylglycinamide + 5,10-Methenyltetrahydrofolate + H2O <=> 5'-Phosphoribosyl-N-formylglycinamide + Tetrahydrofolate (R04326, EC 2.1.2.2). Catalysed by phosphoribosylglycinamide formyltransferase 1: purN (Bint_0405).
- 10-Formyltetrahydrofolate => Tetrahydrofolate. L-Methionyl-tRNA + 10-Formyltetrahydrofolate <=> Tetrahydrofolate + N-Formylmethionyl-tRNA (R03940, EC 2.1.2.9). Catalysed by methionyl-tRNA formyltransferase: fmt (Bint_1575).
- 10-Formyltetrahydrofolate <=> Tetrahydrofolate. 10-Formyltetrahydrofolate + 5'-Phosphoribosylglycinamide <=> Tetrahydrofolate + 5'-Phosphoribosyl-N-formylglycinamide (R04325, EC 2.1.2.2). Catalysed by phosphoribosylglycinamide formyltransferase 1: purN.
- 10-Formyltetrahydrofolate <=> Tetrahydrofolate. 10-Formyltetrahydrofolate + 1-(5'-Phosphoribosyl)-5-amino-4-imidazolecarboxamide <=> Tetrahydrofolate + 1-(5'-Phosphoribosyl)-5-formamido-4-imidazolecarboxamide (R04560, EC 2.1.2.3). Catalysed by phosphoribosylaminoimidazolecarboxamide formyltransferase / IMP cyclohydrolase: purH (Bint_0733).
- Folate => Tetrahydrofolate. Tetrahydrofolate + 2 NAD+ <=> Folate + 2 NADH + 2 H+ (R00937, EC 1.5.1.3). Catalysed by dihydrofolate reductase: folA.
- Folate => Tetrahydrofolate. Tetrahydrofolate + 2 NADP+ <=> Folate + 2 NADPH + 2 H+ (R00940, EC 1.5.1.3). Catalysed by dihydrofolate reductase: folA.
- Folate <=> Dihydrofolate. Dihydrofolate + NAD+ <=> Folate + NADH + H+ (R02235, EC 1.5.1.3). Catalysed by dihydrofolate reductase: folA.
- Folate <=> Dihydrofolate. Dihydrofolate + NADP+ <=> Folate + NADPH + H+ (R02236, EC 1.5.1.3). Catalysed by dihydrofolate reductase: folA.

## Modules complete in this genome
- C1-unit interconversion, prokaryotes (M00140)
